Lysine biosynthesis in Lachancea thermotolerans
Subsystem of ecModel_batch_improved (Yeast-Species-GEMs, ec_Lachancea_thermotolerans_GEM), a genome-scale metabolic model of Lachancea thermotolerans. It holds 33 reactions and 16 genes.

1. homocitrate synthase (r_0543), EC 2.3.3.14
   2-oxoglutarate + acetyl-CoA + H2O => CoA + H+ + homocitrate  (nucleus)
   Genes: C5E265_LACTC or C5E265_LACTC

2. homocitrate synthase (r_1838), EC 2.3.3.14
   2-oxoglutarate + acetyl-CoA + H2O => CoA + H+ + homocitrate  (mitochondrion)
   Genes: C5E265_LACTC or C5E265_LACTC

3. 2-methylcitrate dehydratase (arm) (arm_r_0027)
   homocitrate => pmet_r_0027  (mitochondrion)
   Genes: C5DI88_LACTC or C5DIB0_LACTC

4. 2-methylcitrate dehydratase (No1) (r_0027No1)
   pmet_r_0027 [mitochondrion] + 0.00011111 prot_C5DI88 [cytoplasm] => but-1-ene-1,2,4-tricarboxylic acid [mitochondrion] + H2O [mitochondrion]
   Genes: C5DI88_LACTC

5. homoacontinate hydratase (arm) (arm_r_0542)
   but-1-ene-1,2,4-tricarboxylic acid + H2O => pmet_r_0542  (mitochondrion)
   Genes: C5DI88_LACTC or C5DGA3_LACTC or C5DKC8_LACTC or C5DIB0_LACTC

6. homoacontinate hydratase (No1) (r_0542No1)
   0.00011111 prot_C5DI88 [cytoplasm] + pmet_r_0542 [mitochondrion] => homoisocitrate [mitochondrion]
   Genes: C5DI88_LACTC

7. homoisocitrate dehydrogenase (r_0545), EC 1.1.1.87
   homoisocitrate + NAD => 2-oxoadipic acid + CO2 + H+ + NADH  (mitochondrion)
   Genes: C5DMN7_LACTC

8. homoacontinate hydratase (reversible) (arm) (arm_r_0542_REV)
   homoisocitrate => pmet_r_0542_REV  (mitochondrion)
   Genes: C5DI88_LACTC or C5DGA3_LACTC or C5DKC8_LACTC or C5DIB0_LACTC

9. homoacontinate hydratase (reversible) (No1) (r_0542_REVNo1)
   0.00011111 prot_C5DI88 [cytoplasm] + pmet_r_0542_REV [mitochondrion] => but-1-ene-1,2,4-tricarboxylic acid [mitochondrion] + H2O [mitochondrion]
   Genes: C5DI88_LACTC

10. 2-methylcitrate dehydratase (reversible) (arm) (arm_r_0027_REV)
   but-1-ene-1,2,4-tricarboxylic acid + H2O => pmet_r_0027_REV  (mitochondrion)
   Genes: C5DI88_LACTC or C5DIB0_LACTC

11. 2-methylcitrate dehydratase (reversible) (No1) (r_0027_REVNo1)
   0.00011111 prot_C5DI88 [cytoplasm] + pmet_r_0027_REV [mitochondrion] => homocitrate [mitochondrion]
   Genes: C5DI88_LACTC

12. 2-methylcitrate dehydratase (reversible) (No2) (r_0027_REVNo2)
   0.00011111 prot_C5DIB0 [cytoplasm] + pmet_r_0027_REV [mitochondrion] => homocitrate [mitochondrion]
   Genes: C5DIB0_LACTC

13. homoacontinate hydratase (reversible) (No2) (r_0542_REVNo2)
   1.382e-10 prot_C5DGA3 [cytoplasm] + pmet_r_0542_REV [mitochondrion] => but-1-ene-1,2,4-tricarboxylic acid [mitochondrion] + H2O [mitochondrion]
   Genes: C5DGA3_LACTC

14. homoacontinate hydratase (reversible) (No3) (r_0542_REVNo3)
   1.382e-10 prot_C5DKC8 [cytoplasm] + pmet_r_0542_REV [mitochondrion] => but-1-ene-1,2,4-tricarboxylic acid [mitochondrion] + H2O [mitochondrion]
   Genes: C5DKC8_LACTC

15. homoacontinate hydratase (reversible) (No4) (r_0542_REVNo4)
   1.382e-10 prot_C5DIB0 [cytoplasm] + pmet_r_0542_REV [mitochondrion] => but-1-ene-1,2,4-tricarboxylic acid [mitochondrion] + H2O [mitochondrion]
   Genes: C5DIB0_LACTC

16. homoacontinate hydratase (No2) (r_0542No2)
   0.00037037 prot_C5DGA3 [cytoplasm] + pmet_r_0542 [mitochondrion] => homoisocitrate [mitochondrion]
   Genes: C5DGA3_LACTC

17. homoacontinate hydratase (No3) (r_0542No3)
   0.00037037 prot_C5DKC8 [cytoplasm] + pmet_r_0542 [mitochondrion] => homoisocitrate [mitochondrion]
   Genes: C5DKC8_LACTC

18. homoacontinate hydratase (No4) (r_0542No4)
   0.00011111 prot_C5DIB0 [cytoplasm] + pmet_r_0542 [mitochondrion] => homoisocitrate [mitochondrion]
   Genes: C5DIB0_LACTC

19. 2-methylcitrate dehydratase (No2) (r_0027No2)
   pmet_r_0027 [mitochondrion] + 0.00011111 prot_C5DIB0 [cytoplasm] => but-1-ene-1,2,4-tricarboxylic acid [mitochondrion] + H2O [mitochondrion]
   Genes: C5DIB0_LACTC

20. aspartate kinase (No1) (r_0215No1)
   ATP + L-aspartate + 1.2237e-06 prot_C5DBN1 => 4-phospho-L-aspartate + ADP  (cytoplasm)
   Genes: C5DBN1_LACTC

21. aspartate-semialdehyde dehydrogenase (r_0219), EC 1.2.1.11
   4-phospho-L-aspartate + H+ + NADPH => L-aspartate 4-semialdehyde + NADP(+) + phosphate  (cytoplasm)
   Genes: C5DMV0_LACTC

22. homoserine dehydrogenase (NADH) (No1) (r_0546No1)
   H+ + L-aspartate 4-semialdehyde + NADH + 1.2302e-05 prot_C5DFS1 => L-homoserine + NAD  (cytoplasm)
   Genes: C5DFS1_LACTC

23. homoserine dehydrogenase (NADP) (No1) (r_0547No1)
   H+ + L-aspartate 4-semialdehyde + NADPH + 1.2302e-05 prot_C5DFS1 => L-homoserine + NADP(+)  (cytoplasm)
   Genes: C5DFS1_LACTC

24. 2-aminoadipate transaminase (r_0018), EC 2.6.1.39, 2.6.1.57, 2.6.1.7
   2-oxoadipic acid + L-glutamate => 2-oxoglutarate + L-2-aminoadipate  (cytoplasm)
   Genes: C5DNT2_LACTC or C5DNT2_LACTC or C5DLN0_LACTC or C5E361_LACTC

25. phenylalanine transaminase (r_0851), EC 2.6.1.39, 2.6.1.57
   2-oxoglutarate + L-phenylalanine => keto-phenylpyruvate + L-glutamate  (cytoplasm)
   Genes: C5DLN0_LACTC

26. phenylalanine transaminase (reversible) (r_0851_REV), EC 2.6.1.39, 2.6.1.57
   keto-phenylpyruvate + L-glutamate => 2-oxoglutarate + L-phenylalanine  (cytoplasm)
   Genes: C5DLN0_LACTC

27. tryptophan transaminase (r_1056), EC 2.6.1.39, 2.6.1.57
   2-oxoglutarate + L-tryptophan => indole-3-pyruvate + L-glutamate  (cytoplasm)
   Genes: C5DLN0_LACTC

28. saccharopine dehydrogenase (NADP, L-glutamate forming) (r_0989), EC 1.5.1.10
   H+ + L-allysine + L-glutamate + NADPH => H2O + L-saccharopine + NADP(+)  (cytoplasm)
   Genes: C5DC40_LACTC

29. saccharopine dehydrogenase (NAD, L-lysine forming) (No1) (r_0988No1)
   H2O + L-saccharopine + NAD + 1.4775e-05 prot_C5DDF5 => 2-oxoglutarate + H+ + L-lysine + NADH  (cytoplasm)
   Genes: C5DDF5_LACTC

30. 2-aminoadipate transaminase (reversible) (r_0018_REV), EC 2.6.1.39, 2.6.1.57, 2.6.1.7
   2-oxoglutarate + L-2-aminoadipate => 2-oxoadipic acid + L-glutamate  (cytoplasm)
   Genes: C5DNT2_LACTC or C5DNT2_LACTC or C5DLN0_LACTC or C5E361_LACTC

31. tyrosine transaminase (r_1063), EC 2.6.1.39, 2.6.1.57
   3-(4-hydroxyphenyl)pyruvate + L-glutamate => 2-oxoglutarate + L-tyrosine  (cytoplasm)
   Genes: C5DLN0_LACTC

32. tyrosine transaminase (reversible) (r_1063_REV), EC 2.6.1.39, 2.6.1.57
   2-oxoglutarate + L-tyrosine => 3-(4-hydroxyphenyl)pyruvate + L-glutamate  (cytoplasm)
   Genes: C5DLN0_LACTC

33. L-aminoadipate-semialdehyde dehydrogenase (NADPH) (r_0678), EC 1.2.1.31, 1.2.1.95, 2.7.8.7
   ATP + H+ + L-2-aminoadipate + NADPH => AMP + diphosphate + L-allysine + NADP(+)  (cytoplasm)
   Genes: C5DL66_LACTC and C5DMR6_LACTC